EMBL GEMs Curtobacterium ammoniigenes NBRC 101786: Transport, extracellular
Organism: Curtobacterium ammoniigenes NBRC 101786
27 reactions and 14 genes.
The model file names no subsystems; reactions are grouped by the subsystem or pathway that their identifiers have in BiGG, VMH, KEGG or MetaCyc, so a group may be only a fragment of its pathway.

1. Acetaldehyde reversible transport
   Acetaldehyde [extracellular space] <-> Acetaldehyde [cytosol]
   Genes: none (spontaneous)

2. Adenine transport in via proton symport
   Adenine [extracellular space] + H+ [extracellular space] -> Adenine [cytosol] + H+ [cytosol]
   Genes: WP_066515335.1

3. D arabinose reversible transport
   D Arabinose [extracellular space] <-> D Arabinose [cytosol]

4. L arganine reversible transport via proton symport
   L-Arginine [extracellular space] + H+ [extracellular space] -> L-Arginine [cytosol] + H+ [cytosol]
   Genes: WP_066520850.1

5. Butyrate transport via proton symport, reversible
   Butyrate (n-C4:0) [extracellular space] + H+ [extracellular space] <-> Butyrate (n-C4:0) [cytosol] + H+ [cytosol]

6. Benzoate transport (diffusion)
   Benzoate [extracellular space] <-> Benzoate [cytosol]
   Genes: none (spontaneous)

7. CO2 transporter via diffusion
   CO2 [extracellular space] <-> CO2 [cytosol]
   Genes: none (spontaneous)

8. D lactate transport via proton symport
   H+ [extracellular space] + D-Lactate [extracellular space] <-> H+ [cytosol] + D-Lactate [cytosol]

9. Glyceraldehyde facilitated diffusion
   D-Glyceraldehyde [extracellular space] <-> D-Glyceraldehyde [cytosol]
   Genes: WP_066514849.1 or WP_066519912.1

10. Glycerol transport via channel
   Glycerol [cytosol] <-> Glycerol [extracellular space]
   Genes: WP_066514849.1 or WP_066519912.1

11. Guanine reversible transport via proton symport
   Guanine [extracellular space] + H+ [extracellular space] -> Guanine [cytosol] + H+ [cytosol]
   Genes: WP_066515335.1

12. H2O transport via diffusion
   H2O [extracellular space] <-> H2O [cytosol]
   Genes: none (spontaneous)

13. H2St
   Hydrogen sulfide [extracellular space] <-> Hydrogen sulfide [cytosol]
   Genes: none (spontaneous)

14. L lactate reversible transport via proton symport
   H+ [extracellular space] + L-Lactate [extracellular space] <-> H+ [cytosol] + L-Lactate [cytosol]
   Genes: WP_083527681.1

15. Melibiose transport in via symport
   H+ [extracellular space] + Melibiose [extracellular space] -> H+ [cytosol] + Melibiose [cytosol]

16. Sodium proton antiporter  HNA is 11
   Sodium [cytosol] + H+ [extracellular space] -> H+ [cytosol] + Sodium [extracellular space]
   Genes: WP_066517915.1 or WP_066519852.1 or WP_066523037.1

17. Ammonia reversible transport
   Ammonium [extracellular space] <-> Ammonium [cytosol]
   Genes: WP_066519885.1 (can also be spontaneous)

18. NMN permease
   NMN [extracellular space] -> NMN [cytosol]
   Genes: WP_066523049.1

19. O2 transport  diffusion
   O2 [extracellular space] <-> O2 [cytosol]
   Genes: none (spontaneous)

20. Phosphate reversible transport via symport
   H+ [extracellular space] + Phosphate [extracellular space] <-> H+ [cytosol] + Phosphate [cytosol]
   Genes: WP_066517001.1

21. Pantothenate sodium symporter
   Sodium [extracellular space] + (R)-Pantothenate [extracellular space] <-> Sodium [cytosol] + (R)-Pantothenate [cytosol]

22. L proline reversible transport via proton symport
   H+ [extracellular space] + L-Proline [extracellular space] <-> H+ [cytosol] + L-Proline [cytosol]
   Genes: WP_066514866.1 or WP_083527648.1

23. Na+/Proline-L symporter
   Sodium [extracellular space] + L-Proline [extracellular space] -> Sodium [cytosol] + L-Proline [cytosol]
   Genes: WP_066521498.1

24. Pyruvate transport in via proton symport
   H+ [extracellular space] + Pyruvate [extracellular space] <-> H+ [cytosol] + Pyruvate [cytosol]
   Genes: WP_083527681.1

25. Succinate transport out via proton antiport
   Succinate [cytosol] + H+ [extracellular space] -> H+ [cytosol] + Succinate [extracellular space]

26. Thiamine transport in via proton symport
   H+ [extracellular space] + Thiamin [extracellular space] -> H+ [cytosol] + Thiamin [cytosol]

27. Urea transport via facilitate diffusion
   Urea [extracellular space] <-> Urea [cytosol]
   Genes: WP_066514849.1 or WP_066519912.1

Genes: WP_066515335.1, WP_066520850.1, WP_066514849.1, WP_066519912.1, WP_083527681.1, WP_066517915.1, WP_066519852.1, WP_066523037.1, WP_066519885.1, WP_066523049.1, WP_066517001.1, WP_066514866.1, WP_083527648.1, WP_066521498.1